CD9: predicted functional interactions
Reactome functional interaction network. Organism: Homo sapiens.

- CD9 has a predicted functional interaction (classifier score) with CD151 (0.95), CD81 (0.93), ITGA3 (0.89).